Organism: Methylobacillus flagellatus KT. Proteins placed by automatic annotation (unreviewed entries).

Other members. Genes: Mfla_0322 (Q1H4J4)

Pathway: siroheme biosynthesis (porphyrin-containing compound metabolism) in Methylobacillus flagellatus KT.
